RNA polymerase - Halanaerobium praevalens
KEGG pathway hpk03020
Organism: Halanaerobium praevalens (Prokaryotes > Bacteria > Clostridia > Halanaerobium)
Derived from the reference map by orthology, which does not show that the pathway is active here.
Class: Genetic Information Processing > Transcription

Genes
Hprae_1695: DNA-directed RNA polymerase subunit beta [K03043; EC 2.7.7.6]
Hprae_1694: DNA-directed RNA polymerase subunit beta' [K03046; EC 2.7.7.6]
Hprae_1660: DNA-directed RNA polymerase subunit alpha [K03040; EC 2.7.7.6]
Hprae_0739: DNA-directed RNA polymerase subunit omega [K03060; EC 2.7.7.6]
